A KEGG organism pathway
Organism: Litorivicinus lipolyticus (Prokaryotes > Bacteria > other Gammaproteobacteria > Litorivicinus)
Derived from the reference map by orthology, which does not show that the pathway is active here.

Reaction sequence 1
1. Phosphoenolpyruvate + D-Erythrose 4-phosphate => 2-Dehydro-3-deoxy-D-arabino-heptonate 7-phosphate. Phosphoenolpyruvate + D-Erythrose 4-phosphate + H2O <=> 2-Dehydro-3-deoxy-D-arabino-heptonate 7-phosphate + Orthophosphate (R01826, EC 2.5.1.54). Catalysed by 3-deoxy-7-phosphoheptulonate synthase: GH975_07030, GH975_00875.
2. 2-Dehydro-3-deoxy-D-arabino-heptonate 7-phosphate => 3-Dehydroquinate. 2-Dehydro-3-deoxy-D-arabino-heptonate 7-phosphate <=> 3-Dehydroquinate + Orthophosphate (R03083, EC 4.2.3.4). Catalysed by 3-dehydroquinate synthase: aroB (GH975_01620).
3. 3-Dehydroquinate <=> 3-Dehydroshikimate. 3-Dehydroquinate <=> 3-Dehydroshikimate + H2O (R03084, EC 4.2.1.10). Catalysed by 3-dehydroquinate dehydratase II: aroQ (GH975_10945).
4. 3-Dehydroshikimate <=> Shikimate. Shikimate + NADP+ <=> 3-Dehydroshikimate + NADPH + H+ (R02413, EC 1.1.1.25). Catalysed by shikimate dehydrogenase: aroE (GH975_00755).
5. Shikimate => Shikimate 3-phosphate. ATP + Shikimate <=> ADP + Shikimate 3-phosphate (R02412, EC 2.7.1.71). Catalysed by shikimate kinase: GH975_01615.
6. Shikimate 3-phosphate <=> 5-O-(1-Carboxyvinyl)-3-phosphoshikimate. Phosphoenolpyruvate + Shikimate 3-phosphate <=> Orthophosphate + 5-O-(1-Carboxyvinyl)-3-phosphoshikimate (R03460, EC 2.5.1.19). Catalysed by cyclohexadieny/prephenate dehydrogenase / 3-phosphoshikimate 1-carboxyvinyltransferase: GH975_05485.
7. 5-O-(1-Carboxyvinyl)-3-phosphoshikimate => Chorismate. 5-O-(1-Carboxyvinyl)-3-phosphoshikimate <=> Chorismate + Orthophosphate (R01714, EC 4.2.3.5). Catalysed by chorismate synthase: aroC (GH975_03745).

Reaction sequence 2
1. Chorismate => Anthranilate. Chorismate + Ammonia <=> Anthranilate + Pyruvate + H2O (R00985, EC 4.1.3.27). Catalysed by anthranilate synthase component I: GH975_11220; anthranilate synthase component II: GH975_11210. Alternatively: Chorismate + L-Glutamine <=> Anthranilate + Pyruvate + L-Glutamate (R00986, EC 4.1.3.27). Catalysed by anthranilate synthase component I: GH975_11220; anthranilate synthase component II: GH975_11210.
2. Anthranilate <=> N-(5-Phospho-D-ribosyl)anthranilate. N-(5-Phospho-D-ribosyl)anthranilate + Diphosphate <=> Anthranilate + 5-Phospho-alpha-D-ribose 1-diphosphate (R01073, EC 2.4.2.18). Catalysed by anthranilate phosphoribosyltransferase: trpD (GH975_11205).
3. N-(5-Phospho-D-ribosyl)anthranilate <=> 1-(2-Carboxyphenylamino)-1-deoxy-D-ribulose 5-phosphate (R03509, EC 5.3.1.24). Catalysed by phosphoribosylanthranilate isomerase: GH975_03795.
4. 1-(2-Carboxyphenylamino)-1-deoxy-D-ribulose 5-phosphate <=> Indoleglycerol phosphate. 1-(2-Carboxyphenylamino)-1-deoxy-D-ribulose 5-phosphate <=> Indoleglycerol phosphate + CO2 + H2O (R03508, EC 4.1.1.48). Catalysed by indole-3-glycerol phosphate synthase: trpC (GH975_11200).
5. Indoleglycerol phosphate <=> L-Tryptophan. L-Serine + Indoleglycerol phosphate <=> L-Tryptophan + D-Glyceraldehyde 3-phosphate + H2O (R02722, EC 4.2.1.20). Catalysed by tryptophan synthase alpha chain: GH975_03805; tryptophan synthase beta chain: trpB (GH975_03800).

Reaction sequence 3 (genes listed for only part of it)
1. Chorismate <=> Prephenate (R01715, EC 5.4.99.5). Catalysed by chorismate mutase / prephenate dehydratase: pheA (GH975_05480).
2. Prephenate => L-Arogenate. Reaction R01731. No gene is listed for this step.
3. L-Arogenate => L-Tyrosine. L-Arogenate + NAD+ <=> L-Tyrosine + CO2 + NADH + H+ (R00732, EC 1.3.1.43). Catalysed by cyclohexadieny/prephenate dehydrogenase / 3-phosphoshikimate 1-carboxyvinyltransferase: GH975_05485.

Further reactions
  Prephenate => Phenylpyruvate. Prephenate <=> Phenylpyruvate + H2O + CO2 (R01373, EC 4.2.1.51). Catalysed by chorismate mutase / prephenate dehydratase: pheA.
  Phenylpyruvate <=> L-Phenylalanine. L-Phenylalanine + 2-Oxoglutarate <=> Phenylpyruvate + L-Glutamate (R00694, EC 2.6.1.1, 2.6.1.9). Catalysed by aspartate aminotransferase: GH975_02230; histidinol-phosphate aminotransferase: GH975_10470.
  Prephenate <=> 3-(4-Hydroxyphenyl)pyruvate. Prephenate + NAD+ <=> 3-(4-Hydroxyphenyl)pyruvate + CO2 + NADH + H+ (R01728, EC 1.3.1.12). Catalysed by cyclohexadieny/prephenate dehydrogenase / 3-phosphoshikimate 1-carboxyvinyltransferase: GH975_05485.
  3-(4-Hydroxyphenyl)pyruvate <=> L-Tyrosine. L-Tyrosine + 2-Oxoglutarate <=> 3-(4-Hydroxyphenyl)pyruvate + L-Glutamate (R00734, EC 2.6.1.1, 2.6.1.9). Catalysed by aspartate aminotransferase: GH975_02230; histidinol-phosphate aminotransferase: GH975_10470.
  L-Arogenate => L-Phenylalanine. L-Arogenate <=> L-Phenylalanine + H2O + CO2 (R00691, EC 4.2.1.51). Catalysed by chorismate mutase / prephenate dehydratase: pheA.
  Shikimate <=> 3-Dehydroshikimate. Shikimate + NAD+ <=> 3-Dehydroshikimate + NADH + H+ (R06847, EC 1.1.1.24). Catalysed by quinate/shikimate dehydrogenase (NAD+): GH975_03110.
  Indoleglycerol phosphate <=> Indole. Indoleglycerol phosphate <=> Indole + D-Glyceraldehyde 3-phosphate (R02340, EC 4.2.1.20). Catalysed by tryptophan synthase alpha chain: GH975_03805; tryptophan synthase beta chain: trpB.
  Indole => L-Tryptophan. L-Serine + Indole <=> L-Tryptophan + H2O (R00674, EC 4.2.1.20). Catalysed by tryptophan synthase alpha chain: GH975_03805; tryptophan synthase beta chain: trpB.
  Quinate <=> 3-Dehydroquinate. Quinate + NAD+ <=> 3-Dehydroquinate + NADH + H+ (R01872, EC 1.1.1.24). Catalysed by quinate/shikimate dehydrogenase (NAD+): GH975_03110.

This pathway is Phenylalanine, tyrosine and tryptophan biosynthesis - Litorivicinus lipolyticus.
KEGG pathway llp00400
Class: Metabolism > Amino acid metabolism

Modules complete in this genome
  Shikimate pathway, phosphoenolpyruvate + erythrose-4P => chorismate (M00022)
  Tryptophan biosynthesis, chorismate => tryptophan (M00023)
